Organism: Setaria viridis
Source: MapMan bin assignment (PLAZA 5.0)

Genes assigned to this bin (2):
- LOC117846913 (cysteine protease XCP2)
- LOC117855233 (cysteine protease XCP2)

MapMan bin: Multi-process regulation > Programmed Cell Death (PCD) system > vacuole-mediated cell death > cysteine protease (XCP)
Identifier: 27.2.4.4
Parent bin: Multi-process regulation > Programmed Cell Death (PCD) system > vacuole-mediated cell death
